Pathway: Biotin metabolism - Budorcas taxicolor (takin)
KEGG pathway btax00780
Organism: Budorcas taxicolor (takin) (Eukaryotes > Animals > Mammals > Artiodactyla)
Derived from the reference map by orthology, which does not show that the pathway is active here.
Class: Metabolism > Metabolism of cofactors and vitamins

Biotin (vitamin H or vitamin B7) is the essential cofactor of biotin-dependent carboxylases, such as pyruvate carboxylase and acetyl-CoA carboxylase. Mammals cannot synthesize biotin, while in bacteria, fungi, and plants it is synthesized from pimelate thioester through different pathways. In E. coli and many organisms, pimelate thioester is derived from malonyl-ACP. The pathway starts with the methylation to malonyl-ACP methyl ester, followed by the fatty acid chain elongation cycle to form pimeloyl-ACP methyl ester, which is then demethylated to form pimeloyl-ACP. Pimeloyl-ACP is converted to biotin through the final four steps in the biotin bicyclic ring assembly, which are conserved among biotin-producing organisms. In B. subtilis, biotin is derived from pimeloyl-ACP formed by oxidative cleavage of long-chain acyl-ACPs. Some bacteria synthesize biotin from pimeloyl-CoA derived from pimelate. Biotin is covalently attached to biotin-dependent carboxylase by biotin protein ligase, also known as holocarboxylase synthase in mammals, to form an active holocarboxylase. After degradation of the biotinylated carboxylase into biocytin, it is further degraded by biotinidase to release free biotin, which is recycled in holocarboxylase synthesis. Biotin is catabolized by beta-oxidation of the valeric acid side chain or oxidation of sulfur in the heterocyclic ring.

Reactions
- Malonyl-[acp] methyl ester => 3-Ketoglutaryl-[acp] methyl ester. Malonyl-[acp] methyl ester + Malonyl-[acyl-carrier protein] <=> 3-Ketoglutaryl-[acp] methyl ester + CO2 + Acyl-carrier protein (R10115, EC 2.3.1.179). Catalysed by 3-oxoacyl-[acyl-carrier-protein] synthase II: OXSM (128068279).
- Glutaryl-[acp] methyl ester => 3-Ketopimeloyl-[acp] methyl ester. Glutaryl-[acp] methyl ester + Malonyl-[acyl-carrier protein] <=> 3-Ketopimeloyl-[acp] methyl ester + CO2 + Acyl-carrier protein (R10119, EC 2.3.1.179). Catalysed by 3-oxoacyl-[acyl-carrier-protein] synthase II: OXSM.
- Biotin => Biotinyl-5'-AMP. ATP + Biotin <=> Diphosphate + Biotinyl-5'-AMP (R01074, EC 6.3.4.10, 6.3.4.11, 6.3.4.15, 6.3.4.9). Catalysed by biotin---protein ligase: HLCS (128056219).
- Biotinyl-5'-AMP => Holo-[carboxylase]. Biotinyl-5'-AMP + Apo-[carboxylase] <=> AMP + Holo-[carboxylase] (R05145, EC 6.3.4.10, 6.3.4.11, 6.3.4.15, 6.3.4.9). Catalysed by biotin---protein ligase: HLCS.
- Biocytin => L-Lysine + Biotin. Biocytin + H2O <=> Biotin + L-Lysine (R01077, EC 3.5.1.12). Catalysed by biotinidase: BTD (128046105).
